Organism: Gimesia fumaroli. Proteins placed by automatic annotation (unreviewed entries).

Sub-pathway: D-ribose 5-phosphate from beta-D-ribopyranose
Step 2 of 2: ribokinase (EC 2.7.1.15). Genes: rbsK_2 (Enr17x_23020, A0A518IAZ2)
  D-ribose + ATP = D-ribose 5-phosphate + ADP + H(+) [RHEA:13697]

Pathway: D-ribose degradation (carbohydrate metabolism) in Gimesia fumaroli.
